Pathway: Valine, leucine and isoleucine degradation - Gimesia aquarii
KEGG pathway gaw00280
Organism: Gimesia aquarii (Prokaryotes > Bacteria > Planctomycetota > Gimesia)
Derived from the reference map by orthology, which does not show that the pathway is active here.
Only part of this genome's gene assignments is listed here.
Class: Metabolism > Amino acid metabolism

Reactions
- L-Leucine <=> 4-Methyl-2-oxopentanoate. L-Leucine + 2-Oxoglutarate <=> 4-Methyl-2-oxopentanoate + L-Glutamate (R01090, EC 2.6.1.42). Catalysed by branched-chain amino acid aminotransferase: ilvE_1 (V144x_20030), dat (V144x_29530), ilvE_2 (V144x_56080).
- Enzyme N6-(dihydrolipoyl)lysine => Enzyme N6-(lipoyl)lysine. Enzyme N6-(dihydrolipoyl)lysine + NAD+ <=> Enzyme N6-(lipoyl)lysine + NADH + H+ (R07618, EC 1.8.1.4). Catalysed by dihydrolipoyl dehydrogenase: lpd (V144x_16320), lpdA (V144x_24310).
- Acetyl-CoA <=> Acetoacetyl-CoA. 2 Acetyl-CoA <=> CoA + Acetoacetyl-CoA (R00238, EC 2.3.1.9). Catalysed by acetyl-CoA C-acetyltransferase: thlA (V144x_23910).
- (S)-Methylmalonate semialdehyde => Methylmalonate. (S)-Methylmalonate semialdehyde + NAD+ + H2O <=> Methylmalonate + NADH + H+ (R03869, EC 1.2.1.3). Catalysed by aldehyde dehydrogenase (NAD+): aldA (V144x_21660), betB (V144x_28270).
- L-Valine <=> 3-Methyl-2-oxobutanoic acid. L-Valine + 2-Oxoglutarate <=> 3-Methyl-2-oxobutanoic acid + L-Glutamate (R01214, EC 2.6.1.42). Catalysed by branched-chain amino acid aminotransferase: ilvE_1, dat, ilvE_2.
- L-Isoleucine <=> (S)-3-Methyl-2-oxopentanoic acid. L-Isoleucine + 2-Oxoglutarate <=> (S)-3-Methyl-2-oxopentanoic acid + L-Glutamate (R02199, EC 2.6.1.42). Catalysed by branched-chain amino acid aminotransferase: ilvE_1, dat, ilvE_2.
- L-3-Aminoisobutanoate <=> (S)-Methylmalonate semialdehyde. L-3-Aminoisobutanoate + 2-Oxoglutarate <=> (S)-Methylmalonate semialdehyde + L-Glutamate (R04188, EC 2.6.1.22). Catalysed by 4-aminobutyrate aminotransferase / (S)-3-amino-2-methylpropionate transaminase / 5-aminovalerate transaminase: davT_1 (V144x_39040).
